Organism: Populus trichocarpa
Source: PoplarCyc Gramene table (computationally predicted pathway/genome database)

Reaction steps:
1. chorismate + L-glutamine => 4-amino-4-deoxychorismate + L-glutamate (EC 2.6.1.85)
   enzyme: aminodeoxychorismate synthase, encoded by GDPS-52250
2. 4-amino-4-deoxychorismate => H+ + 4-aminobenzoate + pyruvate (EC 4.1.3.38)
   no enzyme is linked to this step in the database

Genes (1): GDPS-52250

Pathway name: p-aminobenzoate biosynthesis

Identifier: PWY-6543
Synonyms: pABA biosynthesis I; plastidial PABA biosynthesis; PABA biosynthesis in plastids; p-aminobenzoate biosynthesis I
Pathway class: 4-Aminobenzoate Biosynthesis
Linked pathways: 4-aminobenzoate -> tetrahydrofolate biosynthesis I
Evidence in the reference record: experimental

Summary (from the reference record of this pathway):
4-Aminobenzoate is an important metabolic intermediate, leading to the biosynthesis of various products such as folates, ubiquinone (in eukaryotes), and various bacterial antibiotics (e.g.. candicidin). 4-Aminobenzoate is produced from chorismate in two steps. In the first step EC 2.6.1.85, aminodeoxychorismate synthase, synthesizes 4-amino-4-deoxychorismate from chorismate and L-glutamine. The enzyme is composed from two subunit, PabA and PabB (in some organisms they are fused together into a bifunctional protein). PabA functions as a glutaminase, but only when in complex with PabB. PabB is an aminodeoxychorismate synthase that utilizes chorismate, and the nacent ammonia derived from glutamine hydrolysis by PabA, as substrates. In the absence of PabA, PabB can utilize added ammonia (at a reduced rate) to aminate chorismate and produce 4-amino-4-deoxychorismate [PMID 1637823, 2251281]. In the second step EC 4.1.3.38, aminodeoxychorismate lyase (PabC), forms the final product. The reaction involves the elimination of pyruvate from 4-amino-4-deoxychorismate with concomitant aromatization of the cyclohexadiene ring. The enzyme is classified as an α,β-lyase of the fold-type IV family, and requires pyridoxal 5'-phosphate for activity [PMID 11011151].
